# Stk10
Organism: Rattus norvegicus (translated from human by orthology)
Evidence: text mining, prediction, high-throughput screens or automatic expansion of pathway diagrams; not curated as such by hand
Identifier: H9KVF6

Text-mined or predicted regulation:
A6JJR8 acts on Stk10 [NetworKIN; PMID 17570479]
Transcription factors without a cited paper, each regulates transcription of Stk10: A0A0G2JXN7, A0A0G2K7Q3, A0A8I5ZW83, A0A8I5ZY95, A0A8I6AMA1, A6HIJ2, A6HTZ6, A6I0N3, A6IHA5, A6IUK8, A6JL60, A6K4S7, Adnp, Atf7, Bcl11a, Bcl6, Bhlhe40, Brf2, Crem, E2f6, Ebf1, Epas1, Erg, Esrra, Etv1, Foxk2, Foxm1, Gata1, Gtf2b, Hinfp, Hsf1, Kdm5b, Klf1, Klf5, Maf, Max, Mbd1, Mef2a, Meis1, Meis2, Mxi1, Myc, Myod1, Neurod1, Nfatc1, Nfe2l2, Nfkb2, Nfya, Nfyb, Nr2f1, Nr4a1, Pax5, Pknox1, Prdm14, Q6MG87, Rbpj, Rela, Runx1, Runx2, Smad1, Snai2, Sox6, Sp1, Stat5b, Tcf12, Terf1, Terf2, Thap1, Tp53, Usf2, Yy1, Zeb1, Zfp263, Zkscan1, Znf143, Znf24, Znf750 [ReMap, DoRothEA confidence D]; A0A8I5ZMQ8 [ENCODE-proximal, PAZAR, ReMap, DoRothEA confidence B]; A6HJ62, A6KC47, Arid3a, Batf, Fli1, Ikzf1, Lyl1, Nfe2, Nfkb1, Runx3, Tcf3, Tead4 [ARACNe-GTEx, ReMap, DoRothEA confidence C]; B0BMU5 [HOCOMOCO, JASPAR, ReMap, DoRothEA confidence C]; E2f4, Esr1, Fos, Foxa1, Foxp1, Gata2, Gata3, Hnf4a [PAZAR, DoRothEA confidence D]; Egr1 [HOCOMOCO, PAZAR, ReMap, DoRothEA confidence B]; Ets1, Spi1 [ARACNe-GTEx, PAZAR, ReMap, DoRothEA confidence B]; Maz [HOCOMOCO, ReMap, DoRothEA confidence C]; Mitf, Tal1, Tfap2c [PAZAR, ReMap, DoRothEA confidence B]; Tfap2a [JASPAR, ReMap, DoRothEA confidence C]